Betaine biosynthesis via choline pathway in Natronoglycomyces albus

Class: Amine and polyamine biosynthesis. Proteins placed by automatic annotation (unreviewed entries).

Sub-pathway: betaine aldehyde from choline (cytochrome c reductase route)
Step 1 of 1: choline dehydrogenase (EC 1.1.99.1). Genes: betA (JQS30_00290, A0A895XHX0)
  choline + A = betaine aldehyde + AH2 [RHEA:17433]
